A KEGG organism pathway
Organism: Diuraphis noxia (Russian wheat aphid) (Eukaryotes > Animals > Insects > other Insecta)
Genes are placed on KEGG's reference pathway by orthology. The organism may not use every step.

Genes:
  107164813: alpha-(1,6)-fucosyltransferase-like [K00717; EC 2.4.1.68]
  FucT6 (107170725): alpha-(1,6)-fucosyltransferase-like [K00717; EC 2.4.1.68]
  107172500: alpha-(1,6)-fucosyltransferase-like [K00717; EC 2.4.1.68]
  107166054: beta-1,4-N-acetylgalactosaminyltransferase bre-4-like [K07966; EC 2.4.1.22, 2.4.1.90, 2.4.1.38, 2.4.1.-]

Name of this pathway: Glycosaminoglycan biosynthesis - keratan sulfate - Diuraphis noxia (Russian wheat aphid)
KEGG pathway dnx00533
Class: Metabolism > Glycan biosynthesis and metabolism

Keratan sulfate (KS) is a glycosaminoglycan with the basic disaccharide unit of N-acetyllactosamine, Gal(b1-4)GlcNAc(b1-3), with sulfate esters at C-6 of GlcNAc and Gal residues. There are two types of KS distinguished by the protein linkage: type I for N-linked via the N-glycan core structure and type II for O-linked via the O-glycan core 2 structure.
